# RNA processing > RNA surveillance > mRNA deadenylation-dependent decay > mRNA deadenylation > CCR4-NOT complex > scaffold component NOT1

Organism: Magnolia biondii
Source: MapMan bin assignment (PLAZA 5.0)

Genes assigned to this bin (1):
- MBI04_g09509_MAGBIO

Identifier: 16.4.2.1.2.3
Parent bin: RNA processing > RNA surveillance > mRNA deadenylation-dependent decay > mRNA deadenylation > CCR4-NOT complex
